Pathway: Glycine, serine and threonine metabolism - Candidatus Filomicrobium marinum Y
KEGG pathway fiy00260
Organism: Candidatus Filomicrobium marinum Y (Prokaryotes > Bacteria > Alphaproteobacteria > Filomicrobium)
Genes are placed on KEGG's reference pathway by orthology. The organism may not use every step.
Class: Metabolism > Amino acid metabolism

Serine is derived from 3-phospho-D-glycerate, an intermediate of glycolysis, and glycine is derived from serine. Threonine is an essential amino acid, which animals cannot synthesize. In bacteria and plants, threonine is derived from aspartate.

## Threonine biosynthesis, aspartate => homoserine => threonine (module M00018, complete in this genome)
1. L-Aspartate => 4-Phospho-L-aspartate. ATP + L-Aspartate <=> ADP + 4-Phospho-L-aspartate (R00480, EC 2.7.2.4). Catalysed by aspartate kinase: lysC (BN1229_v1_1252).
2. 4-Phospho-L-aspartate => L-Aspartate 4-semialdehyde. L-Aspartate 4-semialdehyde + Orthophosphate + NADP+ <=> 4-Phospho-L-aspartate + NADPH + H+ (R02291, EC 1.2.1.11). Catalysed by aspartate-semialdehyde dehydrogenase: asd (BN1229_v1_0889).
3. L-Aspartate 4-semialdehyde <=> L-Homoserine. L-Homoserine + NAD+ <=> L-Aspartate 4-semialdehyde + NADH + H+ (R01773, EC 1.1.1.3). Catalysed by homoserine dehydrogenase: hom (BN1229_v1_0519). Alternatively: L-Homoserine + NADP+ <=> L-Aspartate 4-semialdehyde + NADPH + H+ (R01775, EC 1.1.1.3). Catalysed by homoserine dehydrogenase: hom.
4. L-Homoserine => O-Phospho-L-homoserine. ATP + L-Homoserine <=> ADP + O-Phospho-L-homoserine (R01771, EC 2.7.1.39). Catalysed by homoserine kinase type II: thrB (BN1229_v1_3858).
5. O-Phospho-L-homoserine => L-Threonine. O-Phospho-L-homoserine + H2O <=> L-Threonine + Orthophosphate (R01466, EC 4.2.3.1). Catalysed by threonine synthase: BN1229_v1_2465, thrC (BN1229_v1_3850).

## Serine biosynthesis, glycerate-3P => serine (module M00020, complete in this genome)
1. 3-Phospho-D-glycerate <=> 3-Phosphonooxypyruvate. 3-Phospho-D-glycerate + NAD+ <=> 3-Phosphonooxypyruvate + NADH + H+ (R01513, EC 1.1.1.95). Catalysed by D-3-phosphoglycerate dehydrogenase / 2-oxoglutarate reductase: serA (BN1229_v1_0253).
2. 3-Phosphonooxypyruvate <=> O-Phospho-L-serine. O-Phospho-L-serine + 2-Oxoglutarate <=> 3-Phosphonooxypyruvate + L-Glutamate (R04173, EC 2.6.1.52). Catalysed by phosphoserine aminotransferase: serC (BN1229_v1_0252).
3. O-Phospho-L-serine => L-Serine. O-Phospho-L-serine + H2O <=> L-Serine + Orthophosphate (R00582, EC 3.1.3.3). Catalysed by phosphoserine phosphatase: serB (BN1229_v1_2881).

## Glycine cleavage system (module M00621, complete in this genome)
1. Glycine + Lipoylprotein <=> [Protein]-S8-aminomethyldihydrolipoyllysine + CO2 (R03425, EC 1.4.4.2). Catalysed by glycine cleavage system P protein (glycine dehydrogenase): gcvP (BN1229_v1_1427).
2. [Protein]-S8-aminomethyldihydrolipoyllysine + Tetrahydrofolate <=> Dihydrolipoylprotein + 5,10-Methylenetetrahydrofolate + Ammonia (R04125, EC 2.1.2.10). Catalysed by glycine cleavage system T protein (aminomethyltransferase): gcvT (BN1229_v1_1023), BN1229_v1_1425, BN1229_v1_2362.
3. Dihydrolipoylprotein => Lipoylprotein. Dihydrolipoylprotein + NAD+ <=> Lipoylprotein + NADH + H+ (R03815, EC 1.8.1.4). Catalysed by dihydrolipoyl dehydrogenase: lpd (BN1229_v1_1127), pdhL (BN1229_v1_2185).
4. From the substrate of step 2: Glycine + Tetrahydrofolate => Ammonia + 5,10-Methylenetetrahydrofolate. Glycine + Tetrahydrofolate + NAD+ <=> 5,10-Methylenetetrahydrofolate + Ammonia + CO2 + NADH + H+ (R01221, EC 1.4.1.27). Catalysed by glycine cleavage system P protein (glycine dehydrogenase): gcvP; dihydrolipoyl dehydrogenase: lpd, pdhL; glycine cleavage system T protein (aminomethyltransferase): gcvT, BN1229_v1_1425, BN1229_v1_2362; glycine cleavage system H protein: gcvH (BN1229_v1_1426).

## Further reactions
* Glycine <=> L-Serine. 5,10-Methylenetetrahydrofolate + Glycine + H2O <=> Tetrahydrofolate + L-Serine (R00945, EC 2.1.2.1). Catalysed by glycine hydroxymethyltransferase: glyA (BN1229_v1_2578).
* L-Serine => Pyruvate. L-Serine <=> Pyruvate + Ammonia (R00220, EC 4.3.1.17, 4.3.1.19). Catalysed by L-serine dehydratase: sdaA (BN1229_v1_2282); threonine dehydratase: BN1229_v1_3325.
* L-2,4-Diaminobutanoate => 1,3-Diaminopropane. L-2,4-Diaminobutanoate <=> 1,3-Diaminopropane + CO2 (R07650, EC 4.1.1.86). Catalysed by L-2,4-diaminobutyrate decarboxylase: BN1229_v1_2527.
* Sarcosine => Betaine. 2 S-Adenosyl-L-methionine + Sarcosine <=> 2 S-Adenosyl-L-homocysteine + Betaine (R10061, EC 2.1.1.157). Catalysed by sarcosine/dimethylglycine N-methyltransferase: BN1229_v1_2803.
* Glycine <=> Glyoxylate. Glycine + 2-Oxoglutarate <=> Glyoxylate + L-Glutamate (R00372, EC 2.6.1.44). Catalysed by alanine-glyoxylate transaminase / serine-glyoxylate transaminase / serine-pyruvate transaminase: sgaA (BN1229_v1_2115), sgaA (BN1229_v1_3673), sgaA (BN1229_v1_4029).
* Glycine => 5-Aminolevulinate. Succinyl-CoA + Glycine <=> 5-Aminolevulinate + CoA + CO2 (R00830, EC 2.3.1.37). Catalysed by 5-aminolevulinate synthase: hemA (BN1229_v1_2577).
* Glycine => N,N-Dimethylglycine. 2 S-Adenosyl-L-methionine + Glycine <=> 2 S-Adenosyl-L-homocysteine + N,N-Dimethylglycine (R10060, EC 2.1.1.156). Catalysed by glycine/sarcosine N-methyltransferase: BN1229_v1_2804.
* L-Threonine => 2-Oxobutanoate. L-Threonine <=> 2-Oxobutanoate + Ammonia (R00996, EC 4.3.1.19). Catalysed by threonine dehydratase: BN1229_v1_3325.
* L-Serine <=> Hydroxypyruvate. L-Serine + Pyruvate <=> Hydroxypyruvate + L-Alanine (R00585, EC 2.6.1.51). Catalysed by alanine-glyoxylate transaminase / serine-glyoxylate transaminase / serine-pyruvate transaminase: sgaA.
* L-Serine <=> Glycine. L-Serine + Glyoxylate <=> Hydroxypyruvate + Glycine (R00588, EC 2.6.1.45). Catalysed by alanine-glyoxylate transaminase / serine-glyoxylate transaminase / serine-pyruvate transaminase: sgaA.
* L-Serine => L-Tryptophan. L-Serine + Indoleglycerol phosphate <=> L-Tryptophan + D-Glyceraldehyde 3-phosphate + H2O (R02722, EC 4.2.1.20). Catalysed by tryptophan synthase alpha chain: trpA (BN1229_v1_1743); tryptophan synthase beta chain: trpB (BN1229_v1_1740).
* D-Glycerate => 2-Phospho-D-glycerate. D-Glycerate + ATP <=> 2-Phospho-D-glycerate + ADP (R08572, EC 2.7.1.165). Catalysed by glycerate 2-kinase: ttuD (BN1229_v1_2328).
* 2-Phospho-D-glycerate <=> 3-Phospho-D-glycerate (R01518, EC 5.4.2.11). Catalysed by 2,3-bisphosphoglycerate-dependent phosphoglycerate mutase: gpmA (BN1229_v1_0896).

## Compounds on the reference map, across all species
CO2; Ammonia; Pyruvate; Glycine; Glyoxylate; L-Aspartate; L-Serine; L-Tryptophan; L-Cysteine; Tetrahydrofolate; 2-Oxobutanoate; Choline; 5,10-Methylenetetrahydrofolate; Hydroxypyruvate; L-Threonine; 3-Phospho-D-glycerate; Sarcosine; D-Glycerate; L-Homoserine; Creatine; 5-Aminolevulinate; L-Aspartate 4-semialdehyde; Methylglyoxal; Betaine aldehyde; Guanidinoacetate; 2-Phospho-D-glycerate; Betaine; D-Serine; 1,3-Diaminopropane; O-Phospho-L-serine; N,N-Dimethylglycine; O-Phospho-L-homoserine; [Protein]-S8-aminomethyldihydrolipoyllysine; Aminoacetone; Lipoylprotein; L-Cystathionine; Phosphatidylserine; Dihydrolipoylprotein; 4-Phospho-L-aspartate; (R)-1-Aminopropan-2-ol; 3-Phosphonooxypyruvate; L-2,4-Diaminobutanoate; L-2-Amino-3-oxobutanoic acid; L-Allothreonine; Ectoine; N(gamma)-Acetyldiaminobutyrate; 5-Hydroxyectoine; N(alpha)-Acetyl-L-2,4-diaminobutyrate

## Modules complete in this genome
* Serine biosynthesis, glycerate-3P => serine (M00020)
* Threonine biosynthesis, aspartate => homoserine => threonine (M00018)
* Glycine cleavage system (M00621)

## Related pathways
* Glycolysis / Gluconeogenesis; Citrate cycle (TCA cycle); Purine metabolism; Alanine, aspartate and glutamate metabolism; Cysteine and methionine metabolism; Valine, leucine and isoleucine biosynthesis; Lysine biosynthesis; Arginine and proline metabolism; Cyanoamino acid metabolism; D-Amino acid metabolism; Glycerophospholipid metabolism; Pyruvate metabolism; Glyoxylate and dicarboxylate metabolism; Propanoate metabolism; Methane metabolism; Porphyrin metabolism; Sulfur metabolism
